Tetrahydrofolate interconversion in Sulfitobacter guttiformis

Class: One-carbon metabolism. Proteins placed by automatic annotation (unreviewed entries).

Member: glycine hydroxymethyltransferase (EC 2.1.2.1); D-alanine 2-hydroxymethyltransferase (EC 2.1.2.7). Genes: glyA (C8N30_0860, A0A420DQ70)
  (6R)-5,10-methylene-5,6,7,8-tetrahydrofolate + glycine + H2O = (6S)-5,6,7,8-tetrahydrofolate + L-serine [RHEA:15481]
  (6R)-5,10-methylene-5,6,7,8-tetrahydrofolate + D-alanine + H2O = 2-methylserine + (6S)-5,6,7,8-tetrahydrofolate [RHEA:10064]
Member: methylenetetrahydrofolate reductase (NADH) (EC 1.5.1.54); methylenetetrahydrofolate reductase [NAD(P)H] (EC 1.5.1.20). Genes: C8N30_0458 (A0A420DNT3)
  (6S)-5-methyl-5,6,7,8-tetrahydrofolate + NAD(+) = (6R)-5,10-methylene-5,6,7,8-tetrahydrofolate + NADH + H(+) [RHEA:19821]
Member: formate--tetrahydrofolate ligase (EC 6.3.4.3). Genes: fhs (C8N30_0624, A0A420DPG9)
  (6S)-5,6,7,8-tetrahydrofolate + formate + ATP = (6R)-10-formyltetrahydrofolate + ADP + phosphate [RHEA:20221]
Member: methenyltetrahydrofolate cyclohydrolase (EC 3.5.4.9); methylenetetrahydrofolate dehydrogenase (NADP(+)) (EC 1.5.1.5). Genes: folD (C8N30_0622, A0A420DP77)
  (6R)-5,10-methenyltetrahydrofolate + H2O = (6R)-10-formyltetrahydrofolate + H(+) [RHEA:23700]
  (6R)-5,10-methylene-5,6,7,8-tetrahydrofolate + NADP(+) = (6R)-5,10-methenyltetrahydrofolate + NADPH [RHEA:22812]
